Acetoin degradation in Deinococcus cellulosilyticus NBRC 106333 = KACC 11606

Class: Ketone degradation. Proteins placed by automatic annotation (unreviewed entries).

Other members. Genes: DC3_15970 (A0A511MZI9)
